Organism: Hymenobacter sedentarius. Proteins placed by automatic annotation (unreviewed entries).

Member: glycine hydroxymethyltransferase (EC 2.1.2.1). Genes: glyA (AUC43_05095, A0A0U4AM04)
  (6R)-5,10-methylene-5,6,7,8-tetrahydrofolate + glycine + H2O = (6S)-5,6,7,8-tetrahydrofolate + L-serine [RHEA:15481]
Member: methylenetetrahydrofolate reductase (NADH) (EC 1.5.1.54); methylenetetrahydrofolate reductase [NAD(P)H] (EC 1.5.1.20). Genes: AUC43_06850 (A0A0U4CNE2)
  (6S)-5-methyl-5,6,7,8-tetrahydrofolate + NAD(+) = (6R)-5,10-methylene-5,6,7,8-tetrahydrofolate + NADH + H(+) [RHEA:19821]
Member: methylenetetrahydrofolate dehydrogenase (NADP(+)) (EC 1.5.1.5); methenyltetrahydrofolate cyclohydrolase (EC 3.5.4.9). Genes: folD (AUC43_13955, A0A0U3SZX0)
  (6R)-5,10-methylene-5,6,7,8-tetrahydrofolate + NADP(+) = (6R)-5,10-methenyltetrahydrofolate + NADPH [RHEA:22812]
  (6R)-5,10-methenyltetrahydrofolate + H2O = (6R)-10-formyltetrahydrofolate + H(+) [RHEA:23700]

Pathway: tetrahydrofolate interconversion (one-carbon metabolism) in Hymenobacter sedentarius.
